Organism: Alkalibaculum bacchi. Proteins placed by automatic annotation (unreviewed entries).

Sub-pathway: L-leucine from 3-methyl-2-oxobutanoate
Step 1 of 4: 2-isopropylmalate synthase (EC 2.3.3.13). Genes: leuA (DES36_1018, A0A366IHL9)
  3-methyl-2-oxobutanoate + acetyl-CoA + H2O = (2S)-2-isopropylmalate + CoA + H(+) [RHEA:21524]
Step 2 of 4: 3-isopropylmalate dehydratase (EC 4.2.1.33). Genes: leuC (DES36_12022, A0A366HYH9)
  (2R,3S)-3-isopropylmalate = (2S)-2-isopropylmalate [RHEA:32287]
Step 3 of 4: 3-isopropylmalate dehydrogenase (EC 1.1.1.85). Genes: leuB (DES36_11225, A0A366I2W9)
  (2R,3S)-3-isopropylmalate + NAD(+) = 4-methyl-2-oxopentanoate + CO2 + NADH [RHEA:32271]
Step 4 of 4: branched-chain-amino-acid transaminase (EC 2.6.1.42). Genes: DES36_12723 (A0A366HXM0)
  L-leucine + 2-oxoglutarate = 4-methyl-2-oxopentanoate + L-glutamate [RHEA:18321]
  L-valine + 2-oxoglutarate = 3-methyl-2-oxobutanoate + L-glutamate [RHEA:24813]
  L-isoleucine + 2-oxoglutarate = (S)-3-methyl-2-oxopentanoate + L-glutamate [RHEA:24801]

Pathway: L-leucine biosynthesis (amino-acid biosynthesis) in Alkalibaculum bacchi.
